Lipoprotein biosynthesis (diacylglyceryl transfer) in Anoxybacteroides tepidamans

Class: Protein modification. Proteins placed by automatic annotation (unreviewed entries).

Member: phosphatidylglycerol--prolipoprotein diacylglyceryl transferase (EC 2.5.1.145). Genes: lgt (HNQ34_001386, A0A7W8IPD9)
  L-cysteinyl-[prolipoprotein] + a 1,2-diacyl-sn-glycero-3-phospho-(1'-sn-glycerol) = an S-1,2-diacyl-sn-glyceryl-L-cysteinyl-[prolipoprotein] + sn-glycerol 1-phosphate + H(+) [RHEA:56712]
